CRISPR-Cas system in Thermosulfidibacter takaii ABI70S6

Genome GCF_001547735.1 (Aquificota); 7 of 46 orthologous groups present.

- Cas3, CRISPR-Cas type I system-associated endonuclease/helicase Cas3 (COG1203): AXH83_RS05350 (WP_068549823.1, 878 aa)
- Cas2, CRISPR/Cas system-associated endoribonuclease Cas2 (COG1343): AXH83_RS05335 (WP_068549820.1, 88 aa)
- Cas4, CRISPR/Cas system-associated exonuclease Cas4, RecB family (COG1468): AXH83_RS05345 (WP_068549822.1, 163 aa)
- Cas1, CRISPR-Cas system-associated integrase Cas1 (COG1518): AXH83_RS05340 (WP_068549821.1, 330 aa)
- Cas6, CRISPR/Cas system endoribonuclease Cas6, RAMP superfamily (COG1583): AXH83_RS05375 (WP_068549828.1, 263 aa)
- Cas5, CRISPR/Cas system-associated protein Cas5, RAMP superfamily (COG1688): AXH83_RS05355 (WP_068549824.1, 276 aa)
- Cas7, CRISPR-Cas system type I effector complex subunit Cas7,  RAMP superfamily (COG1857): AXH83_RS05360 (WP_068549825.1, 339 aa)
Not found in this genome: Csm5 (COG1332), Cmr4 (COG1336), Csm3 (COG1337), Cas10 (COG1353), Cmr1 (COG1367), Csm2 (COG1421), Csx1 (COG1517), Csm4 (COG1567), Cmr6 (COG1604), Cmr3 (COG1769), Cas3 (COG2254), Cmr5 (COG3337), Csa3 (COG3415), Cas9 (COG3513), Cas7 (COG3649), Csm6 (COG4006), Cas4 (COG4343), Cas6a (COG5551), Cas10d (COG5930), Cas12a (COG5931), Cas3f (COG5932), Cas5f (COG5933), Cas6e (COG5934), Cas6f (COG5935), Cas7f (COG5936), Cas8a4 (COG5937), Cas8b1 (COG5938), Cas8b2 (COG5939), Cas8b3 (COG5940), Cas8c (COG5941), Cas8e (COG5942), Cas8f (COG5943), Cas8g1 (COG5944), Csb1gr7 (COG5945), Csb5gr5 (COG5946), Csc1gr5 (COG5947), Csc2gr7 (COG5948), Cse2gr11 (COG5949), Csx10gr5 (COG5950)
